Organism: Brucella gallinifaecis. Proteins placed by automatic annotation (unreviewed entries).

Sub-pathway: UDP from UMP (UMPK route)
Step 1 of 1: UMP kinase (EC 2.7.4.22). Genes: pyrH (FHY56_07255, A0A502BNK0)
  UMP + ATP = UDP + ADP [RHEA:24400]

Sub-pathway: CTP from UDP
Step 2 of 2: CTP synthase (glutamine hydrolyzing) (EC 6.3.4.2). Genes: pyrG (FHY56_07495, A0A502BQ58)
  UTP + L-glutamine + ATP + H2O = CTP + L-glutamate + ADP + phosphate + 2 H(+) [RHEA:26426]
  L-glutamine + H2O = L-glutamate + NH4(+) [RHEA:15889]
  UTP + NH4(+) + ATP = CTP + ADP + phosphate + 2 H(+) [RHEA:16597]

Pathway: CTP biosynthesis via de novo pathway (pyrimidine metabolism) in Brucella gallinifaecis.
